LPS lipid A biosynthesis in Corynebacterium canis

Class: Bacterial outer membrane biogenesis. Proteins placed by automatic annotation (unreviewed entries).

Member: glucosamine-1-phosphate N-acetyltransferase (EC 2.3.1.157); UDP-N-acetylglucosamine diphosphorylase (EC 2.7.7.23). Genes: glmU (FRX94_09420, A0A5C5UF13)
  alpha-D-glucosamine 1-phosphate + acetyl-CoA = N-acetyl-alpha-D-glucosamine 1-phosphate + CoA + H(+) [RHEA:13725]
  N-acetyl-alpha-D-glucosamine 1-phosphate + UTP + H(+) = UDP-N-acetyl-alpha-D-glucosamine + diphosphate [RHEA:13509]
